A KEGG organism pathway
Organism: Afipia carboxidovorans OM4 (Prokaryotes > Bacteria > Alphaproteobacteria > Afipia)
Derived from the reference map by orthology, which does not show that the pathway is active here.

[Reaction sequence 1]
1. Acetyl-[acyl-carrier protein] + Malonyl-[acyl-carrier protein] => Acetoacetyl-[acp]. Acetyl-[acyl-carrier protein] + Malonyl-[acyl-carrier protein] <=> Acetoacetyl-[acp] + CO2 + Acyl-carrier protein (R04355, EC 2.3.1.179, 2.3.1.41). Catalysed by 3-oxoacyl-[acyl-carrier-protein] synthase I: fabB (OCA4_c00360); 3-oxoacyl-[acyl-carrier-protein] synthase II: fabF1 (OCA4_c15560), OCA4_c15570, fabF2 (OCA4_c15700), fabF3 (OCA4_c16770).
2. Acetoacetyl-[acp] <=> (3R)-3-Hydroxybutanoyl-[acyl-carrier protein]. (3R)-3-Hydroxybutanoyl-[acyl-carrier protein] + NADP+ <=> Acetoacetyl-[acp] + NADPH + H+ (R04533, EC 1.1.1.100). Catalysed by 3-oxoacyl-[acyl-carrier protein] reductase: OCA4_c10020, fabG (OCA4_c16750).
3. (3R)-3-Hydroxybutanoyl-[acyl-carrier protein] <=> But-2-enoyl-[acyl-carrier protein]. (3R)-3-Hydroxybutanoyl-[acyl-carrier protein] <=> But-2-enoyl-[acyl-carrier protein] + H2O (R04428, EC 4.2.1.59). Catalysed by 3-hydroxyacyl-[acyl-carrier protein] dehydratase / trans-2-decenoyl-[acyl-carrier protein] isomerase: fabA (OCA4_c00370); 3-hydroxyacyl-[acyl-carrier-protein] dehydratase: fabA_fabZ (OCA4_c15580), fabZ (OCA4_c20570).
4. But-2-enoyl-[acyl-carrier protein] <=> Butyryl-[acp]. Butyryl-[acp] + NAD+ <=> But-2-enoyl-[acyl-carrier protein] + NADH + H+ (R04429, EC 1.3.1.9). Catalysed by enoyl-[acyl-carrier protein] reductase I: fabI1 (OCA4_c00350), fabI2 (OCA4_c11800), fabI3 (OCA4_c30320). Alternatively: Butyryl-[acp] + NADP+ <=> But-2-enoyl-[acyl-carrier protein] + NADPH + H+ (R04430, EC 1.3.1.10). Catalysed by enoyl-[acyl-carrier protein] reductase I: fabI1, fabI2, fabI3.
5. Butyryl-[acp] + Malonyl-[acyl-carrier protein] => 3-Oxohexanoyl-[acp]. Butyryl-[acp] + Malonyl-[acyl-carrier protein] <=> 3-Oxohexanoyl-[acp] + CO2 + Acyl-carrier protein (R04952, EC 2.3.1.179, 2.3.1.41). Catalysed by 3-oxoacyl-[acyl-carrier-protein] synthase I: fabB; 3-oxoacyl-[acyl-carrier-protein] synthase II: fabF1, OCA4_c15570, fabF2, fabF3.
6. 3-Oxohexanoyl-[acp] <=> (3R)-3-Hydroxyhexanoyl-[acyl-carrier protein]. (3R)-3-Hydroxyhexanoyl-[acyl-carrier protein] + NADP+ <=> 3-Oxohexanoyl-[acp] + NADPH + H+ (R04953, EC 1.1.1.100). Catalysed by 3-oxoacyl-[acyl-carrier protein] reductase: OCA4_c10020, fabG.
7. (3R)-3-Hydroxyhexanoyl-[acyl-carrier protein] <=> trans-Hex-2-enoyl-[acp]. (3R)-3-Hydroxyhexanoyl-[acyl-carrier protein] <=> trans-Hex-2-enoyl-[acp] + H2O (R04954, EC 4.2.1.59). Catalysed by 3-hydroxyacyl-[acyl-carrier protein] dehydratase / trans-2-decenoyl-[acyl-carrier protein] isomerase: fabA; 3-hydroxyacyl-[acyl-carrier-protein] dehydratase: fabA_fabZ, fabZ.
8. trans-Hex-2-enoyl-[acp] <=> Hexanoyl-[acp]. Hexanoyl-[acp] + NAD+ <=> trans-Hex-2-enoyl-[acp] + NADH + H+ (R04955, EC 1.3.1.9). Catalysed by enoyl-[acyl-carrier protein] reductase I: fabI1, fabI2, fabI3. Alternatively: Hexanoyl-[acp] + NADP+ <=> trans-Hex-2-enoyl-[acp] + NADPH + H+ (R04956, EC 1.3.1.10). Catalysed by enoyl-[acyl-carrier protein] reductase I: fabI1, fabI2, fabI3.
9. Hexanoyl-[acp] + Malonyl-[acyl-carrier protein] => 3-Oxooctanoyl-[acp]. Hexanoyl-[acp] + Malonyl-[acyl-carrier protein] <=> 3-Oxooctanoyl-[acp] + CO2 + Acyl-carrier protein (R04957, EC 2.3.1.179, 2.3.1.41). Catalysed by 3-oxoacyl-[acyl-carrier-protein] synthase I: fabB; 3-oxoacyl-[acyl-carrier-protein] synthase II: fabF1, OCA4_c15570, fabF2, fabF3.
10. 3-Oxooctanoyl-[acp] <=> (3R)-3-Hydroxyoctanoyl-[acyl-carrier protein]. (3R)-3-Hydroxyoctanoyl-[acyl-carrier protein] + NADP+ <=> 3-Oxooctanoyl-[acp] + NADPH + H+ (R04536, EC 1.1.1.100). Catalysed by 3-oxoacyl-[acyl-carrier protein] reductase: OCA4_c10020, fabG.
11. (3R)-3-Hydroxyoctanoyl-[acyl-carrier protein] <=> trans-Oct-2-enoyl-[acp]. (3R)-3-Hydroxyoctanoyl-[acyl-carrier protein] <=> trans-Oct-2-enoyl-[acp] + H2O (R04537, EC 4.2.1.59). Catalysed by 3-hydroxyacyl-[acyl-carrier protein] dehydratase / trans-2-decenoyl-[acyl-carrier protein] isomerase: fabA; 3-hydroxyacyl-[acyl-carrier-protein] dehydratase: fabA_fabZ, fabZ.
12. trans-Oct-2-enoyl-[acp] <=> Octanoyl-[acp]. Octanoyl-[acp] + NAD+ <=> trans-Oct-2-enoyl-[acp] + NADH + H+ (R04958, EC 1.3.1.9). Catalysed by enoyl-[acyl-carrier protein] reductase I: fabI1, fabI2, fabI3. Alternatively: Octanoyl-[acp] + NADP+ <=> trans-Oct-2-enoyl-[acp] + NADPH + H+ (R04959, EC 1.3.1.10). Catalysed by enoyl-[acyl-carrier protein] reductase I: fabI1, fabI2, fabI3.
13. Octanoyl-[acp] + Malonyl-[acyl-carrier protein] => 3-Oxodecanoyl-[acp]. Octanoyl-[acp] + Malonyl-[acyl-carrier protein] <=> 3-Oxodecanoyl-[acp] + CO2 + Acyl-carrier protein (R04960, EC 2.3.1.179, 2.3.1.41). Catalysed by 3-oxoacyl-[acyl-carrier-protein] synthase I: fabB; 3-oxoacyl-[acyl-carrier-protein] synthase II: fabF1, OCA4_c15570, fabF2, fabF3.
14. 3-Oxodecanoyl-[acp] <=> (3R)-3-Hydroxydecanoyl-[acyl-carrier protein]. (3R)-3-Hydroxydecanoyl-[acyl-carrier protein] + NADP+ <=> 3-Oxodecanoyl-[acp] + NADPH (R04534, EC 1.1.1.100). Catalysed by 3-oxoacyl-[acyl-carrier protein] reductase: OCA4_c10020, fabG.
15. (3R)-3-Hydroxydecanoyl-[acyl-carrier protein] <=> trans-Dec-2-enoyl-[acp]. (3R)-3-Hydroxydecanoyl-[acyl-carrier protein] <=> trans-Dec-2-enoyl-[acp] + H2O (R04535, EC 4.2.1.59). Catalysed by 3-hydroxyacyl-[acyl-carrier protein] dehydratase / trans-2-decenoyl-[acyl-carrier protein] isomerase: fabA; 3-hydroxyacyl-[acyl-carrier-protein] dehydratase: fabA_fabZ, fabZ.
16. trans-Dec-2-enoyl-[acp] <=> Decanoyl-[acp]. Decanoyl-[acp] + NAD+ <=> trans-Dec-2-enoyl-[acp] + NADH + H+ (R04961, EC 1.3.1.9). Catalysed by enoyl-[acyl-carrier protein] reductase I: fabI1, fabI2, fabI3. Alternatively: Decanoyl-[acp] + NADP+ <=> trans-Dec-2-enoyl-[acp] + NADPH + H+ (R04962, EC 1.3.1.10). Catalysed by enoyl-[acyl-carrier protein] reductase I: fabI1, fabI2, fabI3.
17. Decanoyl-[acp] + Malonyl-[acyl-carrier protein] => 3-Oxododecanoyl-[acp]. Decanoyl-[acp] + Malonyl-[acyl-carrier protein] <=> 3-Oxododecanoyl-[acp] + CO2 + Acyl-carrier protein (R04963, EC 2.3.1.179, 2.3.1.41). Catalysed by 3-oxoacyl-[acyl-carrier-protein] synthase I: fabB; 3-oxoacyl-[acyl-carrier-protein] synthase II: fabF1, OCA4_c15570, fabF2, fabF3.
18. 3-Oxododecanoyl-[acp] <=> (3R)-3-Hydroxydodecanoyl-[acyl-carrier protein]. (3R)-3-Hydroxydodecanoyl-[acyl-carrier protein] + NADP+ <=> 3-Oxododecanoyl-[acp] + NADPH + H+ (R04964, EC 1.1.1.100). Catalysed by 3-oxoacyl-[acyl-carrier protein] reductase: OCA4_c10020, fabG.
19. (3R)-3-Hydroxydodecanoyl-[acyl-carrier protein] <=> trans-Dodec-2-enoyl-[acp]. (3R)-3-Hydroxydodecanoyl-[acyl-carrier protein] <=> trans-Dodec-2-enoyl-[acp] + H2O (R04965, EC 4.2.1.59). Catalysed by 3-hydroxyacyl-[acyl-carrier protein] dehydratase / trans-2-decenoyl-[acyl-carrier protein] isomerase: fabA; 3-hydroxyacyl-[acyl-carrier-protein] dehydratase: fabA_fabZ, fabZ.
20. trans-Dodec-2-enoyl-[acp] <=> Dodecanoyl-[acyl-carrier protein]. Dodecanoyl-[acyl-carrier protein] + NAD+ <=> trans-Dodec-2-enoyl-[acp] + NADH + H+ (R04724, EC 1.3.1.9). Catalysed by enoyl-[acyl-carrier protein] reductase I: fabI1, fabI2, fabI3. Alternatively: Dodecanoyl-[acyl-carrier protein] + NADP+ <=> trans-Dodec-2-enoyl-[acp] + NADPH + H+ (R04725, EC 1.3.1.10). Catalysed by enoyl-[acyl-carrier protein] reductase I: fabI1, fabI2, fabI3.
21. Dodecanoyl-[acyl-carrier protein] + Malonyl-[acyl-carrier protein] => 3-Oxotetradecanoyl-[acp]. Dodecanoyl-[acyl-carrier protein] + Malonyl-[acyl-carrier protein] <=> 3-Oxotetradecanoyl-[acp] + CO2 + Acyl-carrier protein (R04726, EC 2.3.1.179, 2.3.1.41). Catalysed by 3-oxoacyl-[acyl-carrier-protein] synthase I: fabB; 3-oxoacyl-[acyl-carrier-protein] synthase II: fabF1, OCA4_c15570, fabF2, fabF3.
22. 3-Oxotetradecanoyl-[acp] <=> (3R)-3-Hydroxytetradecanoyl-[acyl-carrier protein]. (3R)-3-Hydroxytetradecanoyl-[acyl-carrier protein] + NADP+ <=> 3-Oxotetradecanoyl-[acp] + NADPH + H+ (R04566, EC 1.1.1.100). Catalysed by 3-oxoacyl-[acyl-carrier protein] reductase: OCA4_c10020, fabG.
23. (3R)-3-Hydroxytetradecanoyl-[acyl-carrier protein] <=> trans-Tetradec-2-enoyl-[acp]. (3R)-3-Hydroxytetradecanoyl-[acyl-carrier protein] <=> trans-Tetradec-2-enoyl-[acp] + H2O (R04568, EC 4.2.1.59). Catalysed by 3-hydroxyacyl-[acyl-carrier protein] dehydratase / trans-2-decenoyl-[acyl-carrier protein] isomerase: fabA; 3-hydroxyacyl-[acyl-carrier-protein] dehydratase: fabA_fabZ, fabZ.
24. trans-Tetradec-2-enoyl-[acp] <=> Tetradecanoyl-[acp]. Tetradecanoyl-[acp] + NAD+ <=> trans-Tetradec-2-enoyl-[acp] + NADH + H+ (R04966, EC 1.3.1.9). Catalysed by enoyl-[acyl-carrier protein] reductase I: fabI1, fabI2, fabI3. Alternatively: Tetradecanoyl-[acp] + NADP+ <=> trans-Tetradec-2-enoyl-[acp] + NADPH + H+ (R04967, EC 1.3.1.10). Catalysed by enoyl-[acyl-carrier protein] reductase I: fabI1, fabI2, fabI3.
25. Tetradecanoyl-[acp] + Malonyl-[acyl-carrier protein] => 3-Oxohexadecanoyl-[acp]. Tetradecanoyl-[acp] + Malonyl-[acyl-carrier protein] <=> 3-Oxohexadecanoyl-[acp] + CO2 + Acyl-carrier protein (R04968, EC 2.3.1.179, 2.3.1.41). Catalysed by 3-oxoacyl-[acyl-carrier-protein] synthase I: fabB; 3-oxoacyl-[acyl-carrier-protein] synthase II: fabF1, OCA4_c15570, fabF2, fabF3.
26. 3-Oxohexadecanoyl-[acp] <=> (3R)-3-Hydroxypalmitoyl-[acyl-carrier protein]. (3R)-3-Hydroxypalmitoyl-[acyl-carrier protein] + NADP+ <=> 3-Oxohexadecanoyl-[acp] + NADPH + H+ (R04543, EC 1.1.1.100). Catalysed by 3-oxoacyl-[acyl-carrier protein] reductase: OCA4_c10020, fabG.
27. (3R)-3-Hydroxypalmitoyl-[acyl-carrier protein] <=> trans-Hexadec-2-enoyl-[acp]. (3R)-3-Hydroxypalmitoyl-[acyl-carrier protein] <=> trans-Hexadec-2-enoyl-[acp] + H2O (R04544, EC 4.2.1.59). Catalysed by 3-hydroxyacyl-[acyl-carrier protein] dehydratase / trans-2-decenoyl-[acyl-carrier protein] isomerase: fabA; 3-hydroxyacyl-[acyl-carrier-protein] dehydratase: fabA_fabZ, fabZ.
28. trans-Hexadec-2-enoyl-[acp] <=> Hexadecanoyl-[acp]. Hexadecanoyl-[acp] + NAD+ <=> trans-Hexadec-2-enoyl-[acp] + NADH + H+ (R04969, EC 1.3.1.9). Catalysed by enoyl-[acyl-carrier protein] reductase I: fabI1, fabI2, fabI3. Alternatively: Hexadecanoyl-[acp] + NADP+ <=> trans-Hexadec-2-enoyl-[acp] + NADPH + H+ (R04970, EC 1.3.1.10). Catalysed by enoyl-[acyl-carrier protein] reductase I: fabI1, fabI2, fabI3.

[Reaction sequence 2 (genes listed for only part of it)]
1. Acetyl-CoA <=> Malonyl-CoA. ATP + Acetyl-CoA + HCO3- <=> ADP + Orthophosphate + Malonyl-CoA (R00742, EC 6.4.1.2). Catalysed by acetyl-CoA carboxylase, biotin carboxylase subunit: OCA4_c20440; acetyl-CoA carboxylase carboxyl transferase subunit alpha: accA (OCA4_c04290); acetyl-CoA carboxylase carboxyl transferase subunit beta: accD (OCA4_c00550); acetyl-CoA carboxylase biotin carboxyl carrier protein: OCA4_c20430.
2. Malonyl-CoA => Malonyl-[acyl-carrier protein]. Malonyl-CoA + Acyl-carrier protein <=> CoA + Malonyl-[acyl-carrier protein] (R01626, EC 2.3.1.39). Catalysed by [acyl-carrier-protein] S-malonyltransferase: fabD1 (OCA4_c12130), fabD2 (OCA4_c16740).
3. From the substrate of step 1: Acetyl-CoA => Acetyl-[acyl-carrier protein]. Reaction R01624. No gene is listed for this step.
4. Acetyl-[acyl-carrier protein] + Malonyl-[acyl-carrier protein] => Acetoacetyl-[acp]. Reaction R04355 (fabB, fabF1, OCA4_c15570, fabF2, fabF3), as in step 1 of reaction sequence 1.
Alternative to steps 3-4: Acetyl-CoA + Malonyl-[acyl-carrier protein] => Acetoacetyl-[acp]. Acetyl-CoA + Malonyl-[acyl-carrier protein] <=> Acetoacetyl-[acp] + CoA + CO2 (R10707, EC 2.3.1.180). Catalysed by 3-oxoacyl-[acyl-carrier-protein] synthase III: fabH1 (OCA4_c21410), fabH2 (OCA4_c31540).

[Further reactions]
Hexadecanoic acid => Palmitoyl-CoA. ATP + Hexadecanoic acid + CoA <=> AMP + Palmitoyl-CoA + Diphosphate (R01280, EC 6.2.1.3). Catalysed by long-chain-fatty-acid---CoA ligase: fadD (OCA4_c07420), lcfB3 (OCA4_c12970), lcfB4 (OCA4_c26670).
Acyl-[acyl-carrier protein] + Malonyl-[acyl-carrier protein] => 3-Oxoacyl-[acyl-carrier protein]. Acyl-[acyl-carrier protein] + Malonyl-[acyl-carrier protein] <=> 3-Oxoacyl-[acyl-carrier protein] + CO2 + Acyl-carrier protein (R02768, EC 2.3.1.179, 2.3.1.41). Catalysed by 3-oxoacyl-[acyl-carrier-protein] synthase I: fabB; 3-oxoacyl-[acyl-carrier-protein] synthase II: fabF1, OCA4_c15570, fabF2, fabF3.
3-Oxoacyl-[acyl-carrier protein] <=> (3R)-3-Hydroxyacyl-[acyl-carrier protein]. (3R)-3-Hydroxyacyl-[acyl-carrier protein] + NADP+ <=> 3-Oxoacyl-[acyl-carrier protein] + NADPH + H+ (R02767, EC 1.1.1.100). Catalysed by 3-oxoacyl-[acyl-carrier protein] reductase: OCA4_c10020, fabG.
(3R)-3-Hydroxyacyl-[acyl-carrier protein] <=> trans-2,3-Dehydroacyl-[acyl-carrier protein]. (3R)-3-Hydroxyacyl-[acyl-carrier protein] <=> trans-2,3-Dehydroacyl-[acyl-carrier protein] + H2O (R10208, EC 4.2.1.59). Catalysed by 3-hydroxyacyl-[acyl-carrier protein] dehydratase / trans-2-decenoyl-[acyl-carrier protein] isomerase: fabA; 3-hydroxyacyl-[acyl-carrier-protein] dehydratase: fabA_fabZ, fabZ.
trans-2,3-Dehydroacyl-[acyl-carrier protein] <=> Acyl-[acyl-carrier protein]. Acyl-[acyl-carrier protein] + NAD+ <=> trans-2,3-Dehydroacyl-[acyl-carrier protein] + NADH + H+ (R01403, EC 1.3.1.9). Catalysed by enoyl-[acyl-carrier protein] reductase I: fabI1, fabI2, fabI3.
trans-2,3-Dehydroacyl-[acyl-carrier protein] <=> Acyl-[acyl-carrier protein]. Acyl-[acyl-carrier protein] + NADP+ <=> trans-2,3-Dehydroacyl-[acyl-carrier protein] + NADPH + H+ (R01404, EC 1.3.1.10). Catalysed by enoyl-[acyl-carrier protein] reductase I: fabI1, fabI2, fabI3.
Hexadecanoyl-[acp] + Malonyl-[acyl-carrier protein] => 3-Oxostearoyl-[acp]. Hexadecanoyl-[acp] + Malonyl-[acyl-carrier protein] <=> 3-Oxostearoyl-[acp] + Acyl-carrier protein + CO2 (R07762, EC 2.3.1.179, 2.3.1.41). Catalysed by 3-oxoacyl-[acyl-carrier-protein] synthase I: fabB; 3-oxoacyl-[acyl-carrier-protein] synthase II: fabF1, OCA4_c15570, fabF2, fabF3.
3-Oxostearoyl-[acp] <=> (3R)-3-Hydroxyoctadecanoyl-[acyl-carrier protein]. 3-Oxostearoyl-[acp] + NADPH + H+ <=> (3R)-3-Hydroxyoctadecanoyl-[acyl-carrier protein] + NADP+ (R07763, EC 1.1.1.100). Catalysed by 3-oxoacyl-[acyl-carrier protein] reductase: OCA4_c10020, fabG.
(3R)-3-Hydroxyoctadecanoyl-[acyl-carrier protein] <=> (2E)-Octadecenoyl-[acp]. (3R)-3-Hydroxyoctadecanoyl-[acyl-carrier protein] <=> (2E)-Octadecenoyl-[acp] + H2O (R07764, EC 2.3.1.-, 4.2.1.-). Catalysed by 3-hydroxyacyl-[acyl-carrier-protein] dehydratase: fabA_fabZ, fabZ.
(2E)-Octadecenoyl-[acp] <=> Octadecanoyl-[acyl-carrier protein]. (2E)-Octadecenoyl-[acp] + NADH + H+ <=> Octadecanoyl-[acyl-carrier protein] + NAD+ (R07765, EC 1.3.1.9). Catalysed by enoyl-[acyl-carrier protein] reductase I: fabI1, fabI2, fabI3.
trans-Dec-2-enoyl-[acp] <=> cis-Dec-3-enoyl-[acp] (R07639, EC 5.3.3.14). Catalysed by 3-hydroxyacyl-[acyl-carrier protein] dehydratase / trans-2-decenoyl-[acyl-carrier protein] isomerase: fabA.
Long-chain fatty acid => Long-chain acyl-CoA. ATP + Long-chain fatty acid + CoA <=> AMP + Diphosphate + Long-chain acyl-CoA (R00390, EC 6.2.1.3). Catalysed by long-chain-fatty-acid---CoA ligase: fadD, lcfB3, lcfB4.

[Other genes on the map]
acpP (OCA4_c16760): acyl carrier protein AcpP [K02078]

[Compounds on the reference map, across all species]
Acetyl-CoA; Malonyl-CoA; Palmitoyl-CoA; Acyl-[acyl-carrier protein]; Acyl-carrier protein; Hexadecanoic acid; Malonate; Long-chain fatty acid; 3-Oxoacyl-[acyl-carrier protein]; trans-2,3-Dehydroacyl-[acyl-carrier protein]; (9Z)-Octadecenoic acid; Oleoyl-[acyl-carrier protein]; Malonyl-[acyl-carrier protein]; (3R)-3-Hydroxyacyl-[acyl-carrier protein]; Octadecanoic acid; Decanoic acid; Dodecanoic acid; Long-chain acyl-CoA; Acetyl-[acyl-carrier protein]; Octadecanoyl-[acyl-carrier protein]; cis-Dec-3-enoyl-[acp]; But-2-enoyl-[acyl-carrier protein]; (3R)-3-Hydroxybutanoyl-[acyl-carrier protein]; (3R)-3-Hydroxydecanoyl-[acyl-carrier protein]; (3R)-3-Hydroxyoctanoyl-[acyl-carrier protein]; (3R)-3-Hydroxypalmitoyl-[acyl-carrier protein]; (3R)-3-Hydroxytetradecanoyl-[acyl-carrier protein]; Dodecanoyl-[acyl-carrier protein]; Acetoacetyl-[acp]; Butyryl-[acp]; 3-Oxohexanoyl-[acp]; (3R)-3-Hydroxyhexanoyl-[acyl-carrier protein]; trans-Hex-2-enoyl-[acp]; Hexanoyl-[acp]; 3-Oxooctanoyl-[acp]; trans-Oct-2-enoyl-[acp]; Octanoyl-[acp]; 3-Oxodecanoyl-[acp]; trans-Dec-2-enoyl-[acp]; Decanoyl-[acp]; 3-Oxododecanoyl-[acp]; (3R)-3-Hydroxydodecanoyl-[acyl-carrier protein]; trans-Dodec-2-enoyl-[acp]; 3-Oxotetradecanoyl-[acp]; trans-Tetradec-2-enoyl-[acp]; Tetradecanoyl-[acp]; 3-Oxohexadecanoyl-[acp]; trans-Hexadec-2-enoyl-[acp]; Hexadecanoyl-[acp]; Octanoic acid; Tetradecanoic acid; (9Z)-Hexadecenoic acid; 3-Oxostearoyl-[acp]; (3R)-3-Hydroxyoctadecanoyl-[acyl-carrier protein]; (2E)-Octadecenoyl-[acp]; Hexadecenoyl-[acyl-carrier protein]; Long-chain acyl-[acyl-carrier protein]; n-7 Unsaturated acyl-[acyl-carrier protein]

This pathway is Fatty acid biosynthesis - Afipia carboxidovorans OM4.
KEGG pathway oco00061
Class: Metabolism > Lipid metabolism

[Modules complete in this genome]
beta-Oxidation, acyl-CoA synthesis (M00086)
Fatty acid biosynthesis, initiation (M00082)
Fatty acid biosynthesis, elongation (M00083)

[Related pathways]
Citrate cycle (TCA cycle); Fatty acid degradation; Mycolic acid biosynthesis; beta-Alanine metabolism; Glycerolipid metabolism; Glycerophospholipid metabolism; Pyruvate metabolism; Lipoic acid metabolism
